Organism: Paenibacillus popilliae ATCC 14706. Proteins placed by automatic annotation (unreviewed entries).

Sub-pathway: UDP-N-acetyl-alpha-D-glucosamine from N-acetyl-alpha-D-glucosamine 1-phosphate
Step 1 of 1: UDP-N-acetylglucosamine diphosphorylase (EC 2.7.7.23); glucosamine-1-phosphate N-acetyltransferase (EC 2.3.1.157). Genes: glmU (PPOP_1804, M9LA50)
  N-acetyl-alpha-D-glucosamine 1-phosphate + UTP + H(+) = UDP-N-acetyl-alpha-D-glucosamine + diphosphate [RHEA:13509]
  alpha-D-glucosamine 1-phosphate + acetyl-CoA = N-acetyl-alpha-D-glucosamine 1-phosphate + CoA + H(+) [RHEA:13725]

Pathway: UDP-N-acetyl-alpha-D-glucosamine biosynthesis (nucleotide-sugar biosynthesis) in Paenibacillus popilliae ATCC 14706.
